Pyruvate oxidation in Candidatus Thioglobus autotrophicus

Genome GCF_001293165.1 (Gammaproteobacteria); 3 of 10 orthologous groups present.

- AceF, Pyruvate/2-oxoglutarate dehydrogenase complex, dihydrolipoamide acyltransferase (E2) component (COG0508; EC 2.3.1.12): SP60_RS03115 (WP_053952203.1, 519 aa)
  N(6)-[(R)-dihydrolipoyl]-L-lysyl-[protein] + acetyl-CoA = N(6)-[(R)-S(8)-acetyldihydrolipoyl]-L-lysyl-[protein] + CoA
- PorD, Pyruvate:ferredoxin oxidoreductase or related 2-oxoacid:ferredoxin oxidoreductase, delta subunit (COG1144; EC 1.2.7.1): SP60_RS01835 (WP_053951017.1, 652 aa)
  2 oxidized [2Fe-2S]-[ferredoxin] + pyruvate + CoA = 2 reduced [2Fe-2S]-[ferredoxin] + acetyl-CoA + CO2 + H(+)
- AceE, Pyruvate dehydrogenase complex, dehydrogenase (E1) component (COG2609; EC 1.2.4.1): SP60_RS00440 (WP_053950769.1, 882 aa)
  N(6)-[(R)-lipoyl]-L-lysyl-[protein] + pyruvate + H(+) = N(6)-[(R)-S(8)-acetyldihydrolipoyl]-L-lysyl-[protein] + CO2
Not found in this genome: AcoB (COG0022), PorA (COG0674), PorB (COG1013), PorG (COG1014), AcoA (COG1071), PflD (COG1882), PDC1 (COG3961)
